Pathway: protein C anticoagulant pathway
Species: Rattus rattus
Database: Rat Genome Database Pathway Ontology annotations
Description: Activated protein C, with the aid of protein S, inhibits F8a and F5a - the important cofactors of the intrinsic tenase and thrombinase complexes, respectively, of coagulation cascade.
Identifier: PW:0000480
Parent terms: is a natural anticoagulant pathway
Evidence codes: ISO sequence orthology

Genes annotated directly (6):
- F2 (coagulation factor II, thrombin): ISO PMID:12970121
- F5 (coagulation factor V): ISO PMID:15257017
- Proc (protein C, inactivator of coagulation factors Va and VIIIa): ISO PMID:14995995; ISO PMID:23809128
- Procr (protein C receptor): ISO PMID:12970121
- Pros1 (protein S): ISO PMID:12970121
- Thbd (thrombomodulin): ISO PMID:23809128
